Pathway: Monobactam biosynthesis - Pseudoalteromonas tetraodonis
KEGG pathway ptd00261
Organism: Pseudoalteromonas tetraodonis (Prokaryotes > Bacteria > other Gammaproteobacteria > Pseudoalteromonas)
Projected from a reference pathway through KEGG orthologs, so not all of it need apply to this organism.
Class: Metabolism > Biosynthesis of other secondary metabolites

Monobactams are beta-lactam antibiotics containing a monocyclic beta-lactam nucleus, which is structurally different from penicillin and cephalosporin core structures with another fused ring. This diagram shows biosynthesis of nocardicin A, a naturally occurring monobactam, via the pentapeptide formed by condensation of L-4-hydroxyphenylglycine (L-pHPG), L-arginine and L-serine. Other naturally occurring monobactams are also shown but the biosynthetic pathway is not yet fully characterized. Sulfazecin and other 3-aminomonobactamic acid derivatives are derived from serine or threonine, and tabtoxinine-beta-lactam is a phytotoxin. Aztreonam, a synthetic monobactam originally isolated as SQ 26,180 from Chromobacterium violaceum, is the first clinically used monobactam.

## Reactions
  L-Aspartate => 4-Phospho-L-aspartate. ATP + L-Aspartate <=> ADP + 4-Phospho-L-aspartate (R00480, EC 2.7.2.4). Catalysed by aspartate kinase: lysC (PTET_a0641), lysC (PTET_a2028); bifunctional aspartokinase / homoserine dehydrogenase 1: thrA (PTET_a0753); bifunctional aspartokinase / homoserine dehydrogenase 2: metL (PTET_a0317).
  Sulfate => Adenylyl sulfate. ATP + Sulfate <=> Diphosphate + Adenylyl sulfate (R00529, EC 2.7.7.4). Catalysed by sulfate adenylyltransferase subunit 1: cysN (PTET_a0234); sulfate adenylyltransferase subunit 2: cysD (PTET_a0235).
  Pyruvate + L-Aspartate 4-semialdehyde => (2S,4S)-4-Hydroxy-2,3,4,5-tetrahydrodipicolinate. L-Aspartate 4-semialdehyde + Pyruvate <=> (2S,4S)-4-Hydroxy-2,3,4,5-tetrahydrodipicolinate + H2O (R10147, EC 4.3.3.7). Catalysed by 4-hydroxy-tetrahydrodipicolinate synthase: dapA (PTET_a0205), dapA (PTET_b0601).
  (2S,4S)-4-Hydroxy-2,3,4,5-tetrahydrodipicolinate => 2,3,4,5-Tetrahydrodipicolinate. 2,3,4,5-Tetrahydrodipicolinate + NAD+ + H2O <=> (2S,4S)-4-Hydroxy-2,3,4,5-tetrahydrodipicolinate + NADH + H+ (R04198, EC 1.17.1.8). Catalysed by 4-hydroxy-tetrahydrodipicolinate reductase: dapB (PTET_a2052).
  (2S,4S)-4-Hydroxy-2,3,4,5-tetrahydrodipicolinate => 2,3,4,5-Tetrahydrodipicolinate. 2,3,4,5-Tetrahydrodipicolinate + NADP+ + H2O <=> (2S,4S)-4-Hydroxy-2,3,4,5-tetrahydrodipicolinate + NADPH + H+ (R04199, EC 1.17.1.8). Catalysed by 4-hydroxy-tetrahydrodipicolinate reductase: dapB.

## Other genes on the map
  asd (PTET_a2446): aspartate-semialdehyde dehydrogenase [K00133; EC 1.2.1.11]
  asd (PTET_b0747): aspartate-semialdehyde dehydrogenase [K00133; EC 1.2.1.11]
